# Selenocompound metabolism - Spiroplasma floricola
KEGG pathway sfz00450
Organism: Spiroplasma floricola (Prokaryotes > Bacteria > Mycoplasmatota > Spiroplasma)
Projected from a reference pathway through KEGG orthologs, so not all of it need apply to this organism.
Class: Metabolism > Metabolism of other amino acids

Reactions:
- L-Selenocysteine => L-Alanine + Hydrogen selenide. L-Selenocysteine + Reduced acceptor <=> Hydrogen selenide + L-Alanine + Acceptor (R03599, EC 4.4.1.16). Catalysed by cysteine desulfurase / selenocysteine lyase: sufS (SFLOR_v1c08560).
- L-Selenocystathionine => Selenohomocysteine. L-Selenocystathionine + H2O <=> Selenohomocysteine + Ammonia + Pyruvate (R04941, EC 4.4.1.13). Catalysed by cysteine-S-conjugate beta-lyase: patB (SFLOR_v1c05120).
- L-Selenomethionine => Selenomethionyl-tRNA(Met). ATP + L-Selenomethionine + tRNA(Met) <=> AMP + Diphosphate + Selenomethionyl-tRNA(Met) (R04773, EC 6.1.1.10). Catalysed by methionyl-tRNA synthetase: metS (SFLOR_v1c11170).
- Selenite => Hydrogen selenide. Hydrogen selenide + 3 NADP+ + 3 H2O <=> Selenite + 3 NADPH + 5 H+ (R03596, EC 1.8.1.9). Catalysed by thioredoxin reductase (NADPH): trxB (SFLOR_v1c00700).
- Methylselenic acid => Methaneselenol. 2 NADPH + 2 H+ + Methylselenic acid <=> 2 NADP+ + 2 H2O + Methaneselenol (R09372, EC 1.8.1.9). Catalysed by thioredoxin reductase (NADPH): trxB.
